Pathway: Glycine, serine and threonine metabolism - Bacteroides faecis
KEGG pathway bfe00260
Organism: Bacteroides faecis (Prokaryotes > Bacteria > Bacteroidota > Bacteroides)
Derived from the reference map by orthology, which does not show that the pathway is active here.
Class: Metabolism > Amino acid metabolism

Serine is derived from 3-phospho-D-glycerate, an intermediate of glycolysis, and glycine is derived from serine. Threonine is an essential amino acid, which animals cannot synthesize. In bacteria and plants, threonine is derived from aspartate.

[Serine biosynthesis, glycerate-3P => serine (module M00020, complete in this genome)]
1) 3-Phospho-D-glycerate <=> 3-Phosphonooxypyruvate. 3-Phospho-D-glycerate + NAD+ <=> 3-Phosphonooxypyruvate + NADH + H+ (R01513, EC 1.1.1.95). Catalysed by D-3-phosphoglycerate dehydrogenase / 2-oxoglutarate reductase: K6V30_17725.
2) 3-Phosphonooxypyruvate <=> O-Phospho-L-serine. O-Phospho-L-serine + 2-Oxoglutarate <=> 3-Phosphonooxypyruvate + L-Glutamate (R04173, EC 2.6.1.52). Catalysed by phosphoserine aminotransferase: serC (K6V30_17730).
3) O-Phospho-L-serine => L-Serine. O-Phospho-L-serine + H2O <=> L-Serine + Orthophosphate (R00582, EC 3.1.3.3). Catalysed by phosphoserine phosphatase: serB (K6V30_16740).

[Glycine cleavage system (module M00621, complete in this genome)]
1) Glycine + Lipoylprotein <=> [Protein]-S8-aminomethyldihydrolipoyllysine + CO2 (R03425, EC 1.4.4.2). Catalysed by glycine cleavage system P protein (glycine dehydrogenase): gcvP (K6V30_17700).
2) [Protein]-S8-aminomethyldihydrolipoyllysine + Tetrahydrofolate <=> Dihydrolipoylprotein + 5,10-Methylenetetrahydrofolate + Ammonia (R04125, EC 2.1.2.10). Catalysed by glycine cleavage system T protein (aminomethyltransferase): gcvT (K6V30_11425).
3) Dihydrolipoylprotein => Lipoylprotein. Dihydrolipoylprotein + NAD+ <=> Lipoylprotein + NADH + H+ (R03815, EC 1.8.1.4). Catalysed by dihydrolipoyl dehydrogenase: lpdA (K6V30_04510), lpdA (K6V30_14500).
4) From the substrate of step 2: Glycine + Tetrahydrofolate => Ammonia + 5,10-Methylenetetrahydrofolate. Glycine + Tetrahydrofolate + NAD+ <=> 5,10-Methylenetetrahydrofolate + Ammonia + CO2 + NADH + H+ (R01221, EC 1.4.1.27). Catalysed by glycine cleavage system P protein (glycine dehydrogenase): gcvP; dihydrolipoyl dehydrogenase: lpdA; glycine cleavage system T protein (aminomethyltransferase): gcvT; glycine cleavage system H protein: gcvH (K6V30_01995).

[Threonine biosynthesis, aspartate => homoserine => threonine (module M00018, partly present)]
1) L-Aspartate => 4-Phospho-L-aspartate. ATP + L-Aspartate <=> ADP + 4-Phospho-L-aspartate (R00480, EC 2.7.2.4). Catalysed by aspartate kinase: K6V30_01795, K6V30_20030; bifunctional aspartokinase / homoserine dehydrogenase 1: thrA (K6V30_01615).
2) 4-Phospho-L-aspartate => L-Aspartate 4-semialdehyde. L-Aspartate 4-semialdehyde + Orthophosphate + NADP+ <=> 4-Phospho-L-aspartate + NADPH + H+ (R02291, EC 1.2.1.11). Catalysed by aspartate-semialdehyde dehydrogenase: K6V30_06660.
3) L-Aspartate 4-semialdehyde <=> L-Homoserine. L-Homoserine + NAD+ <=> L-Aspartate 4-semialdehyde + NADH + H+ (R01773, EC 1.1.1.3). Catalysed by bifunctional aspartokinase / homoserine dehydrogenase 1: thrA. Alternatively: L-Homoserine + NADP+ <=> L-Aspartate 4-semialdehyde + NADPH + H+ (R01775, EC 1.1.1.3). Catalysed by bifunctional aspartokinase / homoserine dehydrogenase 1: thrA.
4) L-Homoserine => O-Phospho-L-homoserine. Reaction R01771. No gene is listed for this step.
5) O-Phospho-L-homoserine => L-Threonine. O-Phospho-L-homoserine + H2O <=> L-Threonine + Orthophosphate (R01466, EC 4.2.3.1). Catalysed by threonine synthase: thrC (K6V30_01605).

[Further reactions]
Glycine <=> L-Serine. 5,10-Methylenetetrahydrofolate + Glycine + H2O <=> Tetrahydrofolate + L-Serine (R00945, EC 2.1.2.1). Catalysed by glycine hydroxymethyltransferase: K6V30_15705.
L-Serine => Pyruvate. L-Serine <=> Pyruvate + Ammonia (R00220, EC 4.3.1.17). Catalysed by L-serine dehydratase: K6V30_11820.
L-Threonine <=> Glycine. L-Threonine <=> Glycine + Acetaldehyde (R00751, EC 4.1.2.48). Catalysed by threonine aldolase: K6V30_22475.
Glycine <=> L-2-Amino-3-oxobutanoic acid. Acetyl-CoA + Glycine <=> CoA + L-2-Amino-3-oxobutanoic acid (R00371, EC 2.3.1.29). Catalysed by glycine C-acetyltransferase: kbl (K6V30_20000).
Glycine <=> L-Allothreonine. L-Allothreonine <=> Glycine + Acetaldehyde (R06171, EC 4.1.2.48). Catalysed by threonine aldolase: K6V30_22475.
L-Allothreonine => L-2-Amino-3-oxobutanoic acid. L-Allothreonine + NADP+ <=> L-2-Amino-3-oxobutanoic acid + NADPH + H+ (R10851, EC 1.1.1.381). Catalysed by 3-hydroxy acid dehydrogenase / malonic semialdehyde reductase: K6V30_18630.
L-Serine => Phosphatidylserine. CDP-diacylglycerol + L-Serine <=> CMP + Phosphatidylserine (R01800, EC 2.7.8.8). Catalysed by CDP-diacylglycerol---serine O-phosphatidyltransferase: pssA (K6V30_00775).
L-Serine => L-Tryptophan. L-Serine + Indoleglycerol phosphate <=> L-Tryptophan + D-Glyceraldehyde 3-phosphate + H2O (R02722, EC 4.2.1.20). Catalysed by tryptophan synthase alpha chain: trpA (K6V30_19140); tryptophan synthase beta chain: trpB (K6V30_19110); tryptophan synthase beta chain: K6V30_11745.
D-Glycerate <=> Hydroxypyruvate. D-Glycerate + NAD+ <=> Hydroxypyruvate + NADH + H+ (R01388, EC 1.1.1.29). Catalysed by glycerate dehydrogenase: K6V30_17990.
D-Glycerate => 2-Phospho-D-glycerate. D-Glycerate + ATP <=> 2-Phospho-D-glycerate + ADP (R08572, EC 2.7.1.165). Catalysed by glycerate 2-kinase: K6V30_20445.
2-Phospho-D-glycerate <=> 3-Phospho-D-glycerate (R01518, EC 5.4.2.11, 5.4.2.12). Catalysed by 2,3-bisphosphoglycerate-dependent phosphoglycerate mutase: gpmA (K6V30_21825); 2,3-bisphosphoglycerate-independent phosphoglycerate mutase: gpmI (K6V30_05705); 2,3-bisphosphoglycerate-independent phosphoglycerate mutase: K6V30_01610.

[Compounds on the reference map, across all species]
CO2; Ammonia; Pyruvate; Glycine; Glyoxylate; L-Aspartate; L-Serine; L-Tryptophan; L-Cysteine; Tetrahydrofolate; 2-Oxobutanoate; Choline; 5,10-Methylenetetrahydrofolate; Hydroxypyruvate; L-Threonine; 3-Phospho-D-glycerate; Sarcosine; D-Glycerate; L-Homoserine; Creatine; 5-Aminolevulinate; L-Aspartate 4-semialdehyde; Methylglyoxal; Betaine aldehyde; Guanidinoacetate; 2-Phospho-D-glycerate; Betaine; D-Serine; 1,3-Diaminopropane; O-Phospho-L-serine; N,N-Dimethylglycine; O-Phospho-L-homoserine; [Protein]-S8-aminomethyldihydrolipoyllysine; Aminoacetone; Lipoylprotein; L-Cystathionine; Phosphatidylserine; Dihydrolipoylprotein; 4-Phospho-L-aspartate; (R)-1-Aminopropan-2-ol; 3-Phosphonooxypyruvate; L-2,4-Diaminobutanoate; L-2-Amino-3-oxobutanoic acid; L-Allothreonine; Ectoine; N(gamma)-Acetyldiaminobutyrate; 5-Hydroxyectoine; N(alpha)-Acetyl-L-2,4-diaminobutyrate

[Modules complete in this genome]
Serine biosynthesis, glycerate-3P => serine (M00020)
Glycine cleavage system (M00621)

[Related pathways]
Glycolysis / Gluconeogenesis; Citrate cycle (TCA cycle); Purine metabolism; Alanine, aspartate and glutamate metabolism; Cysteine and methionine metabolism; Valine, leucine and isoleucine biosynthesis; Lysine biosynthesis; Arginine and proline metabolism; Cyanoamino acid metabolism; D-Amino acid metabolism; Glycerophospholipid metabolism; Sphingolipid metabolism; Pyruvate metabolism; Glyoxylate and dicarboxylate metabolism; Propanoate metabolism; Methane metabolism; Porphyrin metabolism; Sulfur metabolism
